Regulon: maker-scaffold02563-augustus-gene-0.16 targets (part 2 of 3)
Species: Castanea mollissima
Database: PlantRegMap

Genes with the motif in their promoter, continued:
g65611 g26025 g43753 g47476 g62088 maker-scaffold30729-augustus-gene-0.0 maker-scaffold03445-augustus-gene-0.18 g68661 g56702 g16107 g51808 g72806 augustus_masked-scaffold27886-abinit-gene-0.0 maker-scaffold04344-augustus-gene-0.10 augustus_masked-scaffold11193-abinit-gene-0.2 g4570 g34333 g20445 g76531 g17928 g37236 g71614 snap_masked-scaffold00261-abinit-gene-1.22 g3926 g28209
g64756 g29028 g73547 augustus_masked-scaffold10561-abinit-gene-0.3 snap_masked-scaffold34579-abinit-gene-0.3 g64657 g56086 g62420 g22478 g76926 g31756 g20671 g36897 maker-scaffold05840-snap-gene-0.21 maker-scaffold10517-augustus-gene-0.6 g19607 g39720 g45568 maker-scaffold03486-augustus-gene-0.14 g54593 g75497 g39325 g68951 g59007 g43052
g56102 g29458 g59125 g71890 augustus_masked-scaffold02165-abinit-gene-0.0 maker-scaffold02417-snap-gene-0.22 augustus_masked-scaffold00891-abinit-gene-0.9 augustus_masked-scaffold00111-abinit-gene-1.9 g11739 g58859 g44130 g2126 g45734 augustus_masked-scaffold00791-abinit-gene-0.6 g2978 g31902 g4791 g47795 g20026 maker-scaffold00774-augustus-gene-0.49 g35059 g5319 g7448 g8687 maker-scaffold04924-augustus-gene-0.14
g46468 maker-scaffold06619-snap-gene-0.10 g74462 maker-scaffold02536-augustus-gene-0.19 g20734 maker-scaffold01981-augustus-gene-0.26 augustus_masked-scaffold00834-abinit-gene-0.1 maker-scaffold21689-snap-gene-0.1 g5136 g39502 g24616 g31271 g23171 augustus_masked-scaffold02379-abinit-gene-0.7 maker-scaffold00135-augustus-gene-0.37 maker-scaffold00087-snap-gene-0.45 g60272 g15390 g26048 g39865 g4424 g39245 g49812 g66982 g41548
g43793 g26623 g36388 maker-scaffold35293-snap-gene-0.5 g22898 g40973 maker-scaffold00093-augustus-gene-1.45 g52182 g1590 maker-scaffold01610-snap-gene-0.52 g57191 g22998 g3314 g16189 g36772 augustus_masked-scaffold02246-abinit-gene-0.8 g46183 g63346 g62762 g24357 g30614 g49107 g65567 g52469 g53871
g33413 maker-scaffold06643-snap-gene-0.6 g51323 g42032 snap_masked-scaffold40299-abinit-gene-0.2 g25591 g68054 g68790 g41461 g38088 g38790 g78633 g23913 g8732 g13981 g10297 g31435 g172 g72574 g22849 maker-scaffold06995-augustus-gene-0.15 maker-scaffold07041-snap-gene-0.3 g23133 g60076 g4823
g76549 g78841 maker-scaffold01769-augustus-gene-0.43 g34790 g8470 g58058 g32646 g18435 g36298 g30395 g23879 g62319 g5936 g14890 g35625 g50755 g1430 g77437 g49949 augustus_masked-scaffold01565-abinit-gene-0.8 g17700 g68609 g12163 g20095 g51614
maker-scaffold01372-augustus-gene-0.33 g44513 g53936 g10923 g25898 g18457 maker-scaffold01151-snap-gene-0.30 g32611 g4808 g55143 g29142 maker-scaffold06925-augustus-gene-0.9 g13458 g55881 maker-scaffold04375-snap-gene-0.19 g36491 g10779 g31532 maker-scaffold14744-snap-gene-0.6 g58751 g40696 g78271 g72554 maker-scaffold01914-snap-gene-0.22 g58713
g19095 g11252 g38246 g57104 g5837 g72553 snap_masked-scaffold11919-abinit-gene-0.5 maker-scaffold28256-augustus-gene-0.2 g32178 g11477 g45010 g2355 maker-scaffold08485-augustus-gene-0.21 g49538 g10841 g14905 maker-scaffold12058-snap-gene-0.9 g36824 g11853 g292 g48011 maker-scaffold31068-augustus-gene-0.2 g61 g63597 g65459
g10264 g39969 g68180 snap_masked-scaffold39606-abinit-gene-0.1 g8340 g20913 g26923 g10166 g61648 g18747 g44858 g59635 g14684 g3792 g15763 g76834 g59439 g41296 g55770 g20476 g63492 g34218 g60168 g15515 g11262
maker-scaffold00878-snap-gene-0.38 g40287 g37412 g41549 g45607 g72458 g18487 g56682 g43970 maker-scaffold00736-snap-gene-0.34 g3159 maker-scaffold00726-snap-gene-0.30 maker-scaffold04120-augustus-gene-0.23 g17612 g62848 maker-scaffold10664-snap-gene-0.14 g31601 g63179 g73328 g63799 g25342 maker-scaffold07075-augustus-gene-0.7 g45852 g64204 maker-scaffold05755-augustus-gene-0.17
g33412 g46262 g3607 g7758 g667 g7039 g1833 g45741 g8332 g26408 g8229 g13966 maker-scaffold03365-augustus-gene-0.21 g35272 g24930 g9834 maker-scaffold38392-augustus-gene-0.2 g64684 g36545 g34668 g18491 g35834 g63989 g21644 g11835
g40572 augustus_masked-scaffold01070-abinit-gene-0.2 g76151 g53647 g41372 g5667 g3780 augustus_masked-scaffold00623-abinit-gene-0.0 maker-scaffold09914-snap-gene-0.6 g59422 g55250 g9313 maker-scaffold24313-snap-gene-0.5 g8384 g49348 g3100 g59513 augustus_masked-scaffold01901-abinit-gene-0.4 g35181 g45000 g54670 g41222 augustus_masked-scaffold02071-abinit-gene-0.0 g66706 g59416
g20295 g43964 g25431 g33717 g56870 maker-scaffold18485-snap-gene-0.2 g195 augustus_masked-scaffold17891-abinit-gene-0.2 g71726 g60500 snap_masked-scaffold06233-abinit-gene-0.5 g39425 g1892 g48347 g9327 g2066 g55409 g53909 g36586 g3368 snap_masked-scaffold03506-abinit-gene-0.8 g76705 augustus_masked-scaffold03156-abinit-gene-0.8 g46120 maker-scaffold07437-augustus-gene-0.10
augustus_masked-scaffold12491-abinit-gene-0.0 maker-scaffold09361-snap-gene-0.6 g74749 g6977 g47694 g53769 g29553 g61339 maker-scaffold08541-snap-gene-0.10 maker-scaffold01517-snap-gene-0.28 g36619 g26230 g32828 g24754 g52747 g60012 g33997 snap_masked-scaffold00169-abinit-gene-0.31 g36905 g877 g26020 g36608 g35940 maker-scaffold04745-augustus-gene-0.13 g15049
g6019 g60707 g33397 g61685 g21054 augustus_masked-scaffold03184-abinit-gene-0.0 g45564 g9037 g6534 g5935 g3543 g53376 g7088 g74137 g68214 g43259 g55521 g13571 g46697 maker-scaffold11142-augustus-gene-0.12 g61373 g72791 g52533 maker-scaffold30581-augustus-gene-0.4 maker-scaffold04266-augustus-gene-0.11
augustus_masked-scaffold03454-abinit-gene-0.6 g23300 g68791 g73995 g42495 g11781 g30985 maker-scaffold30125-snap-gene-0.9 g66732 g59705 maker-scaffold20254-snap-gene-0.4 maker-scaffold03293-augustus-gene-0.20 g50705 augustus_masked-scaffold01149-abinit-gene-0.11 maker-scaffold15435-snap-gene-0.4 g72175 g21220 g8275 g29203 g7536 g19224 g78502 g55493 g36342 g14908
g29843 g33503 maker-scaffold02216-augustus-gene-0.18 g10599 g17705 g22470 g8543 g61479 g31886 g31568 g18214 g56291 g43140 maker-scaffold02511-augustus-gene-0.12 g65791 g13362 g14883 maker-scaffold07068-augustus-gene-0.13 g1575 g11171 g25670 g75380 augustus_masked-scaffold03328-abinit-gene-0.6 g14402 g60983
g62213 g29914 g44472 g4075 maker-scaffold11010-augustus-gene-0.9 g11525 g32313 g63865 g57816 g52824 g27672 g51553 snap_masked-scaffold18865-abinit-gene-0.1 g30686 g6905 g8411 g13823 g7636 g27101 g15628 g79260 g79524 g3587 g46776 g75708
g43285 g26821 snap_masked-scaffold00009-abinit-gene-2.44 g18850 maker-scaffold00122-snap-gene-0.44 g4977 g28215 g51275 g6720 maker-scaffold02689-snap-gene-0.32 maker-scaffold11583-augustus-gene-0.6 augustus_masked-scaffold01009-abinit-gene-0.9 g45709 g6949 augustus_masked-scaffold09697-abinit-gene-0.3 g10901 g21734 g63357 maker-scaffold02863-snap-gene-0.18 g14953 maker-scaffold06764-snap-gene-0.13 g69364 g52661 g31390 g9832
g25471 maker-scaffold01317-augustus-gene-0.31 g7706 maker-scaffold08467-snap-gene-0.9 g76771 g25009 maker-scaffold00927-augustus-gene-0.51 maker-scaffold00404-augustus-gene-0.32 g49430 g61230 g9432 g23450 augustus_masked-scaffold05012-abinit-gene-0.0 g56189 g40447 g44522 g78034 maker-scaffold03868-snap-gene-0.15 g54090 g14358 maker-scaffold00202-augustus-gene-1.17 maker-scaffold02203-augustus-gene-0.24 maker-scaffold05598-augustus-gene-0.10 g18563 maker-scaffold05503-augustus-gene-0.22
maker-scaffold08205-augustus-gene-0.12 snap_masked-scaffold00056-abinit-gene-1.24 g56993 g26612 g23819 g406 g29823 g58651 g55889 maker-scaffold17928-augustus-gene-0.3 g44427 g50617 g59828 maker-scaffold06453-augustus-gene-0.13 g33893 g3666 g28878 g27491 g46218 g40847 g53338 g54264 g50876 maker-scaffold00144-augustus-gene-1.23 g41180
g60543 g3366 g4014 g66608 g47236 g22101 g1306 snap_masked-scaffold02286-abinit-gene-0.18 g53050 g56738 g2193 g57175 g47226 g13908 g56493 g34869 g1844 maker-scaffold18376-snap-gene-0.4 g44360 g56873 g53583 g68579 g12271 snap_masked-scaffold10828-abinit-gene-0.7 g29249
g45653 g3704 augustus_masked-scaffold07086-abinit-gene-0.2 g40342 maker-scaffold18588-augustus-gene-0.2 g67026 maker-scaffold00229-augustus-gene-0.42 g31316 g19803 g58271 maker-scaffold07568-augustus-gene-0.16 maker-scaffold04266-snap-gene-0.13 g29764 augustus_masked-scaffold00744-abinit-gene-0.23 maker-scaffold03587-augustus-gene-0.14 g6394 g36446 g25684 maker-scaffold06544-augustus-gene-0.16 g61120 g29769 g4270 g3208 g26872 g64665
g64247 augustus_masked-scaffold04914-abinit-gene-0.6 g61128 g21162 augustus_masked-scaffold01955-abinit-gene-0.6 g69960 g2297 g35073 g6853 g68612 g77244 g77579 maker-scaffold11562-snap-gene-0.12 g24202 g11356 g61863 g183 g13076 g35589 g46212 g59565 g51673 g16922 g36817 g72738
g25822 g6749 g29738 maker-scaffold39364-snap-gene-0.3 maker-scaffold01621-snap-gene-0.49 augustus_masked-scaffold00332-abinit-gene-0.15 maker-scaffold10874-augustus-gene-0.6 g79470 maker-scaffold01009-augustus-gene-0.43 g21741 g8257 augustus_masked-scaffold01939-abinit-gene-0.7 augustus_masked-scaffold02552-abinit-gene-0.0 g22765 g13180 g29552 g18199 g71450 g30351 maker-scaffold07330-snap-gene-0.10 g44929 maker-scaffold10700-augustus-gene-0.4 g24637 g16913 g16848
g64110 maker-scaffold06120-snap-gene-0.25 g67104 g58714 g61435 g21327 g11444 maker-scaffold07612-augustus-gene-0.6 maker-scaffold16869-augustus-gene-0.6 g47681 g39731 snap_masked-scaffold08391-abinit-gene-0.6 g48581 g3506 maker-scaffold00669-augustus-gene-0.36 maker-scaffold03443-augustus-gene-0.17 g21342 g20373 g3784 g28460 g1107 g59066 g21646 g75376 snap_masked-scaffold26973-abinit-gene-0.8
g57362 maker-scaffold02265-augustus-gene-0.23 g18066 g23673 g51178 g2037 g922 g70612 g55069 g67564 g64359 maker-scaffold07769-augustus-gene-0.10 g42555 g45356 g77258 g32754 g37536 g22825 g19018 augustus_masked-scaffold02753-abinit-gene-0.2 g4275 maker-scaffold02523-snap-gene-0.11 g53249 g37002 g12453
g65933 g4928 g46210 g58765 snap_masked-scaffold01312-abinit-gene-0.21 g71096 g1295 g37383 maker-scaffold10425-snap-gene-0.9 g29191 g35325 g26406 maker-scaffold09494-snap-gene-0.11 maker-scaffold01436-snap-gene-0.33 g32812 maker-scaffold01095-augustus-gene-0.36 g76714 g13470 g32775 g55288 maker-scaffold00506-augustus-gene-0.28 snap_masked-scaffold07390-abinit-gene-0.3 g63323 maker-scaffold11293-augustus-gene-0.6 g50337
maker-scaffold00060-snap-gene-1.69 g65386 snap_masked-scaffold11056-abinit-gene-0.9 g21866 augustus_masked-scaffold08861-abinit-gene-0.0 maker-scaffold11515-snap-gene-0.4 snap_masked-scaffold07837-abinit-gene-0.7 augustus_masked-scaffold01289-abinit-gene-0.10 g9853 g32120 g4049 g35055 augustus_masked-scaffold00481-abinit-gene-0.0 maker-scaffold00441-augustus-gene-1.20 g51788 g57197 g21852 g79525 g72780 g54319 g58858 g42314 g66191 g9875 g1256
g36122 g70923 g14281 g17613 g14977 g56044 maker-scaffold12303-snap-gene-0.7 snap_masked-scaffold02945-abinit-gene-0.13 g4569 augustus_masked-scaffold02469-abinit-gene-0.7 maker-scaffold11465-augustus-gene-0.12 augustus_masked-scaffold09784-abinit-gene-0.0 g18058 g72558 maker-scaffold02228-snap-gene-0.38 g48092 g14073 g67289 g70450 maker-scaffold08520-snap-gene-0.8 g56826 maker-scaffold02629-snap-gene-0.17 g9493 g71578 g78897
g49077 g48462 g2971 augustus_masked-scaffold04440-abinit-gene-0.3 g67891 augustus_masked-scaffold08515-abinit-gene-0.0 g12461 g74353 g79048 g71511 g18910 g60722 g78920 g2796 g23068 g41140 g48433 g59186 g18538 g18206 g8015 g50942 g70568 maker-scaffold14923-snap-gene-0.10 g71477
g43512 g78697 g25864 g2109 augustus_masked-scaffold36019-abinit-gene-0.0 maker-scaffold00811-snap-gene-0.43 maker-scaffold09386-augustus-gene-0.8 g40389 g56580 g42212 g49433 maker-scaffold01228-snap-gene-0.69 g7336 maker-scaffold07594-augustus-gene-0.16 g71494 maker-scaffold03362-snap-gene-0.16 augustus_masked-scaffold22207-abinit-gene-0.2 g22103 g10163 g46026 g29223 g60567 maker-scaffold06195-augustus-gene-0.7 g63906 g24477
g54361 g72132 g10480 g66796 g49735 g58350 g25944 maker-scaffold09226-snap-gene-0.15 g47831 g53658 g7011 g63372 g14907 g29129 g9957 g41496 maker-scaffold06665-augustus-gene-0.12 g32207 g66604 g21281 g3528 g56808 g68004 maker-scaffold06743-snap-gene-0.20 g28125
g32903 g3833 g6765 maker-scaffold36219-augustus-gene-0.2 g62174 maker-scaffold12031-snap-gene-0.8 g34066 g33971 g3757 snap_masked-scaffold02607-abinit-gene-0.16 g74665 g23595 g64920 g10003 g4383 g22581 g77257 g12170 maker-scaffold10275-snap-gene-0.13 augustus_masked-scaffold00150-abinit-gene-1.7 g41659 g13630 g55548 maker-scaffold03270-augustus-gene-0.18 g16203
g69062 maker-scaffold00459-snap-gene-1.15 g57348 g69133 maker-scaffold18979-snap-gene-0.4 maker-scaffold03881-augustus-gene-0.20 maker-scaffold02556-snap-gene-0.16 g67795 g53538 g16941 g57492 augustus_masked-scaffold35428-abinit-gene-0.0 g42394 g11307 g23804 g11136 g71883 g62540 g41820 snap_masked-scaffold10098-abinit-gene-0.4 g2572 maker-scaffold05418-augustus-gene-0.13 g71605 maker-scaffold00302-snap-gene-0.44 g40163
g30845 g43752 snap_masked-scaffold00395-abinit-gene-1.13 g20870 g55480 g5325 maker-scaffold26252-snap-gene-0.2 g60716 g78333 augustus_masked-scaffold00318-abinit-gene-1.7 g19752 g79622 g7350 g52817 g33888 g51608 g43401 g44117 g30750 g69235 g36571 g56118 g2410 g78384 g27116
g58778 maker-scaffold01253-augustus-gene-0.22 augustus_masked-scaffold00364-abinit-gene-1.2 maker-scaffold04889-augustus-gene-0.25 g3448 g51783 g63315 g32517 g44961 g11951 g40399 g22720 g63845 g22961 g56268 maker-scaffold04242-snap-gene-0.15 g70525 g50503 g24438 maker-scaffold03622-snap-gene-0.28 g4305 g41238 g52573 g68052 g32161
g59664 g44205 g26299 g18382 snap_masked-scaffold04150-abinit-gene-0.9 g78425 maker-scaffold03091-augustus-gene-0.21 g18703 g49029 g21134 g70916 g62419 g1496 g2767 g64075 g20784 g36448 g55618 g14406 g28099 g48460 g35522 g4610 g43087 g22683
g62132 g69478 g10881 g62348 g34111 g14578 g71391 g12033 g61783 g55075 maker-scaffold01089-snap-gene-0.46 g9784 snap_masked-scaffold02636-abinit-gene-0.27 g27252 augustus_masked-scaffold06421-abinit-gene-0.2 g18079 g73948 g33047 g2428 g44111 g4572 g35487 g16811 g76707 g74463
g72577 maker-scaffold02498-snap-gene-0.25 maker-scaffold06691-snap-gene-0.13 g21906 g7243 g5950 g53432 g47797 g24626 g37667 g39871 g49475 g376 g47493 g60482 g56553 g68955 g35485 g30314 g50402 g59886 g27841 g46093 maker-scaffold02907-augustus-gene-0.29 maker-scaffold00361-augustus-gene-0.20
g72359 augustus_masked-scaffold00327-abinit-gene-0.11 g45796 g79845 g45469 g12238 g6320 snap_masked-scaffold01577-abinit-gene-0.18 snap_masked-scaffold10615-abinit-gene-0.4 augustus_masked-scaffold01702-abinit-gene-0.6 g40180 g57393 g2945 maker-scaffold03121-augustus-gene-0.26 maker-scaffold00798-augustus-gene-0.49 g55773 g48313 g1697 g45433 g19867 g18918 g2050 g20367 g28378 maker-scaffold01206-snap-gene-0.26
g29846 maker-scaffold00181-snap-gene-0.40 maker-scaffold01099-snap-gene-0.47 augustus_masked-scaffold07032-abinit-gene-0.4 g11655 maker-scaffold03173-augustus-gene-0.17 g55361 g32483 g31964 g57186 g44198 maker-scaffold02851-augustus-gene-0.23 g6470 g50611 g58330 g49665 g18692 g59962 maker-scaffold01590-augustus-gene-0.40 g5752 maker-scaffold00120-snap-gene-1.41 g60489 g78039 g34817 maker-scaffold03853-snap-gene-0.27
g39091 g39344 g31453 g12834 g21193 maker-scaffold04839-augustus-gene-0.14 snap_masked-scaffold00180-abinit-gene-0.16 g32983 g19502 g28427 g7563 g3295 g2302 g273 g30319 g70250 g75378 g47762 snap_masked-scaffold01219-abinit-gene-0.11 maker-scaffold01604-augustus-gene-0.31 g45771 g24431 g62003 g66249 g8292
g59426 g75249 g9668 g53488 g45154 g51398 maker-scaffold08641-augustus-gene-0.6 g55960 g72013 maker-scaffold01331-snap-gene-0.31 g79446 g77896 g43666 g54992 g47238 g43472 g44675 g21892 maker-scaffold03548-snap-gene-0.21 g68021 g43698 g19216 maker-scaffold05424-snap-gene-0.13 g62045 maker-scaffold00350-snap-gene-1.18
maker-scaffold01547-snap-gene-0.31 g22272 g31353 maker-scaffold01930-augustus-gene-0.26 maker-scaffold00290-augustus-gene-0.43 augustus_masked-scaffold06101-abinit-gene-0.1 g46925 maker-scaffold06585-snap-gene-0.10 maker-scaffold04325-augustus-gene-0.6 g583 g40005 g41837 g41003 g31424 augustus_masked-scaffold11831-abinit-gene-0.4 g40824 g28539 g67650 g69829 g6566 g71284 g13693 g40950 g17838 g37768
g1118 maker-scaffold02077-augustus-gene-0.42 g6165 g74692 g22651 g25578 g44212 maker-scaffold08428-snap-gene-0.18 maker-scaffold00011-augustus-gene-2.40 g28750 g8959 g21491 g60520 augustus_masked-scaffold22926-abinit-gene-0.1 maker-scaffold02621-augustus-gene-0.21 g8043 g63687 g34196 g61112 g44981 g39038 g34758 g32199 g18333 g26498
maker-scaffold08718-augustus-gene-0.6 g72250 g38755 g3289 g56478 maker-scaffold02725-snap-gene-0.28 g72187 augustus_masked-scaffold04200-abinit-gene-0.0 maker-scaffold05064-augustus-gene-0.15 g56905 g54188 augustus_masked-scaffold02485-abinit-gene-0.7 g63671 g25144 g39699 g22571 g36541 g61274 g69483 g20136 maker-scaffold07227-snap-gene-0.23 g23137 g35207 g25534 g5784
g8878 g24628 g28463 maker-scaffold00195-augustus-gene-1.22 g28963 g2093 g49747 g79486 g69944 augustus_masked-scaffold15257-abinit-gene-0.1 maker-scaffold06551-augustus-gene-0.8 g6380 g38154 g32113 g25238 g49992 g37439 g52067 g68969 g7655 g9092 g6697 g12467 g13421 maker-scaffold03468-augustus-gene-0.33
g38046 g38231 g58840 g54212 g18089 g30190 g12734 g20173 g38914 g9345 maker-scaffold06564-snap-gene-0.6 g5869 g19718 g1114 maker-scaffold00043-augustus-gene-1.39 g51675 maker-scaffold01628-augustus-gene-0.24 g2303 g56205 g61941 g28829 g40106 g72679 augustus_masked-scaffold11639-abinit-gene-0.0 g45804
g22311 g53741 g42667 g10116 g20491 g8098 g39355 g2485 g34654 g9180 g73724 g43448 maker-scaffold29346-snap-gene-0.3 g32130 augustus_masked-scaffold09370-abinit-gene-0.3 g52739 g61121 g2593 g13811 g49447 g49282 g28946 g57729 g3188 g16345
g15040 maker-scaffold05419-snap-gene-0.10 g21520 g56014 maker-scaffold04724-snap-gene-0.22 g2587 augustus_masked-scaffold00272-abinit-gene-0.0 g32317 g49185 maker-scaffold06925-snap-gene-0.10 maker-scaffold01016-augustus-gene-0.34 g8724 g27613 g51898 augustus_masked-scaffold05840-abinit-gene-0.4 g13060 augustus_masked-scaffold02098-abinit-gene-0.6 g44165 maker-scaffold00329-augustus-gene-0.40 g69352 g66861 g52487 g75374 g8248 g7094
g39584 g63794 g36823 g77698 g24549 g38911 g52134 g36218 g3964 g52267 g60794 g78787 g56690 g16349 g34741 g48373 g41173 g6232 g77436 g71240 g45334 g77622 snap_masked-scaffold07256-abinit-gene-0.6 g73224 g18956
augustus_masked-scaffold02529-abinit-gene-0.2 g29549 g1350 g30252 g38348 g6867 g21309 g33158 snap_masked-scaffold05808-abinit-gene-0.14 g55906 g29570 g18796 g8678 g76855 g56155 g11469 g51909 g44424 g31661 g9976 g51091 g69809 g59421 g44674 g11613
